Organism: Marinobacterium stanieri. Proteins placed by automatic annotation (unreviewed entries).

Member: 3-hydroxyisobutyrate dehydrogenase (EC 1.1.1.31). Genes: SAMN05421647_1078 (A0A1N6UFS1)
  3-hydroxy-2-methylpropanoate + NAD(+) = 2-methyl-3-oxopropanoate + NADH + H(+) [RHEA:17681]

Pathway: L-valine degradation (amino-acid degradation) in Marinobacterium stanieri.
